Organism: Homo sapiens
Evidence: text mining, prediction, high-throughput screens or automatic expansion of pathway diagrams; not curated as such by hand

Text-mined or predicted regulation:
MAX (Protein max) induces transcription of [this gene product] [ENCODE-distal, ExTRI; PMID 10871348, 20876797]
AHR (Aryl hydrocarbon receptor) induces transcription of [this gene product] [ExTRI; PMID 18515748]
ESR1 (Estrogen receptor) regulates transcription of [this gene product] [HTRIdb, PAZAR, DoRothEA confidence D; PMID 18414489]
FOSL1 (Fos-related antigen 1) represses transcription of [this gene product] [GEREDB; PMID 16598380]
HIF1A (Hypoxia-inducible factor 1-alpha) induces transcription of [this gene product] [GEREDB; PMID 18384112]
ID3 (DNA-binding protein inhibitor ID-3) induces transcription of [this gene product] [ExTRI; PMID 16394085]
KLF2 (Krueppel-like factor 2) represses transcription of [this gene product] [GEREDB; PMID 17194892]
NFKB1 complex induces transcription of [this gene product] [ExTRI; PMID 23933487]
NFKB1+NFKB2 complex induces transcription of [this gene product] [ExTRI; PMID 23933487]
NFKB1+REL complex induces transcription of [this gene product] [ExTRI; PMID 23933487]
NFKB1+RELA complex induces transcription of [this gene product] [ExTRI; PMID 23933487]
NFKB1+RELB complex induces transcription of [this gene product] [ExTRI; PMID 23933487]
NFKB2 complex induces transcription of [this gene product] [ExTRI; PMID 23933487]
NFKB2+REL complex induces transcription of [this gene product] [ExTRI; PMID 23933487]
NFKB2+RELA complex induces transcription of [this gene product] [ExTRI; PMID 23933487]
NFKB2+RELB complex induces transcription of [this gene product] [ExTRI; PMID 23933487]
PAX5 (Paired box protein Pax-5) induces transcription of [this gene product] [ExTRI; PMID 23438850]
REL complex induces transcription of [this gene product] [ExTRI; PMID 23933487]
RELA complex induces transcription of [this gene product] [ExTRI; PMID 23933487]
RELA+RELB complex induces transcription of [this gene product] [ExTRI; PMID 23933487]
RELB complex induces transcription of [this gene product] [ExTRI; PMID 23933487]
REL+RELA complex induces transcription of [this gene product] [ExTRI; PMID 23933487]
REL+RELB complex induces transcription of [this gene product] [ExTRI; PMID 23933487]
SMAD2 (SMAD family member 2) induces transcription of [this gene product] [GEREDB; PMID 15253713]
TBP (TATA-box-binding protein) regulates transcription of [this gene product] [ENCODE-proximal, PAZAR, DoRothEA confidence D; PMID 7798257]
Transcription factors without a cited paper, each regulates transcription of [this gene product]: BATF, BCL11A, CEBPB, EBF1, EP300, FOS, IRF4, JUND, MEF2A, MEF2C, RXRA, SMC3, SPI1, SRF, TCF12, TFAP2A [ENCODE-distal]; CEBPA, CTCF, FOXA1, FOXP1, GATA3, HNF4A, SOX2, TAL1 [PAZAR, DoRothEA confidence D]; E2F7, LHX2, SP4 [ReMap, DoRothEA confidence D]; GATA2 [ENCODE-proximal, PAZAR, DoRothEA confidence D]; RAD21 [ENCODE-distal, ENCODE-proximal]; RUNX1 [ARACNe-GTEx, PAZAR, DoRothEA confidence D]; STAT1 [ENCODE-distal, HOCOMOCO, JASPAR, PAZAR, DoRothEA confidence C]; TAF1, TAF7 [ENCODE-proximal]; TFAP2C [ENCODE-distal, PAZAR, DoRothEA confidence D]; TP73 [RegNetwork, TRED, DoRothEA confidence D]

Target: THBS1
Identifier: P07996
Protein name: Thrombospondin-1